Carbohydrate-active enzymes of one genome, by CAZy family (locus or protein name [GenBank protein]).
Glycoside Hydrolases (GH) in 13 proteins; GlycosylTransferases (GT) in 35 proteins; Carbohydrate Esterases (CE) in 2 proteins; Carbohydrate-Binding Modules (CBM) in 6 proteins

GH2
  CT138_00915 [AWW33512.1]
GH3
  CT138_05750 [AWW34380.1]
GH23
  CT138_00455 [AWW33428.1]
  CT138_02930 [AWW33860.1]
  CT138_06750 [AWW34571.1]
GH31
  CT138_02480 [AWW33784.1]
GH32
  CT138_03770 [AWW34017.1]
GH77
  CT138_09960 [AWW35164.1]
GH102
  CT138_08515 [AWW34892.1]
GH103
  CT138_06790 [AWW34576.1]
GHnc
  CT138_01240 (MltG) [AWW33564.1]
GT2
  CT138_03835 [AWW34029.1]
  CT138_09720 [AWW35121.1]
  CT138_01280 [AWW33572.1]
  CT138_09725 [AWW35122.1]
  CT138_08555 [AWW34899.1]
  CT138_03855 [AWW34033.1]
GT5
  CT138_06250 [AWW34475.1]
GT9
  CT138_00665 (WaaF) [AWW33463.1]
  CT138_00660 [AWW33462.1]
  CT138_08550 [AWW34898.1]
  CT138_09040 [AWW34990.1]
  CT138_05330 [AWW34303.1]
GT19
  CT138_04245 [AWW34106.1]
GT25
  CT138_06055 [AWW34437.1]
  CT138_09735 [AWW35124.1]
GT26
  CT138_01325 [AWW33573.1]
GT28
  CT138_00385 (MurG) [AWW33419.1]
GT30
  CT138_09550 [AWW35088.1]
GT32
  CT138_03205 [AWW33913.1]
GT35
  CT138_09955 [AWW35163.1]
  CT138_06255 [AWW34476.1]
GT41
  CT138_01440 [AWW33594.1]
GT51
  CT138_00925 (MrcB) [AWW33514.1]
  CT138_08130 [AWW34821.1]
  CT138_05470 [AWW34329.1]
GT52
  CT138_09740 [AWW35125.1]
GT56
  CT138_01335 [AWW33575.1]
GT102+GT103
  CT138_03850 (fragment) [AWW34032.1]
GT119
  CT138_00380 (FtsW) [AWW33418.1]
  CT138_02515 [AWW33790.1]
GT120
  CT138_01330 [AWW33574.1]
GT121
  CT138_03880 [AWW34038.1]
GT129
  CT138_09730 [AWW35123.1]
GTnc
  CT138_09045 [AWW34991.1]
CE9
  CT138_04160 [AWW34094.1]
CE11
  CT138_00415 (LpxC) [AWW33425.1]
CBM48+GH13
  CT138_06240 (GlgX) [AWW34473.1]
  CT138_06235 [AWW34472.1]
CBM50
  CT138_09530 [AWW35084.1]
  CT138_00735 [AWW33477.1]
  CT138_00745 [AWW33479.1]
  CT138_00485 [AWW33431.1]

The entry described above is Mannheimia varigena Teagasc 1.